A KEGG organism pathway
Organism: Humulus lupulus (common hop) (Eukaryotes > Plants > Eudicots > Hemp family)
Derived from the reference map by orthology, which does not show that the pathway is active here.
Only part of this genome's gene assignments is listed here.

Reactions:
* trans-2,3-Dehydroacyl-CoA => Acyl-CoA. Acyl-CoA + NADP+ <=> trans-2,3-Dehydroacyl-CoA + NADPH + H+ (R07162, EC 1.3.1.38). Catalysed by mitochondrial enoyl-[acyl-carrier protein] reductase / trans-2-enoyl-CoA reductase: 133788482.
* trans-Hex-2-enoyl-CoA => Hexanoyl-CoA. trans-Hex-2-enoyl-CoA + NADPH + H+ <=> Hexanoyl-CoA + NADP+ (R06985, EC 1.3.1.38). Catalysed by mitochondrial enoyl-[acyl-carrier protein] reductase / trans-2-enoyl-CoA reductase: 133788482.
* trans-Oct-2-enoyl-CoA => Octanoyl-CoA. Octanoyl-CoA + NADP+ <=> trans-Oct-2-enoyl-CoA + NADPH + H+ (R03776, EC 1.3.1.38). Catalysed by mitochondrial enoyl-[acyl-carrier protein] reductase / trans-2-enoyl-CoA reductase: 133788482.
* trans-Dec-2-enoyl-CoA => Decanoyl-CoA. Decanoyl-CoA + NADP+ <=> trans-Dec-2-enoyl-CoA + NADPH + H+ (R04753, EC 1.3.1.38). Catalysed by mitochondrial enoyl-[acyl-carrier protein] reductase / trans-2-enoyl-CoA reductase: 133788482.
* 2-trans-Dodecenoyl-CoA => Lauroyl-CoA. Lauroyl-CoA + NADP+ <=> 2-trans-Dodecenoyl-CoA + NADPH + H+ (R03856, EC 1.3.1.38). Catalysed by mitochondrial enoyl-[acyl-carrier protein] reductase / trans-2-enoyl-CoA reductase: 133788482.
* trans-Tetradec-2-enoyl-CoA => Tetradecanoyl-CoA. Tetradecanoyl-CoA + NADP+ <=> trans-Tetradec-2-enoyl-CoA + NADPH + H+ (R03989, EC 1.3.1.38). Catalysed by mitochondrial enoyl-[acyl-carrier protein] reductase / trans-2-enoyl-CoA reductase: 133788482.
* trans-Hexadec-2-enoyl-CoA => Palmitoyl-CoA. Palmitoyl-CoA + NADP+ <=> trans-Hexadec-2-enoyl-CoA + NADPH + H+ (R01278, EC 1.3.1.38). Catalysed by mitochondrial enoyl-[acyl-carrier protein] reductase / trans-2-enoyl-CoA reductase: 133788482.
* Palmitoyl-CoA => Hexadecanoic acid. Palmitoyl-CoA + H2O <=> CoA + Hexadecanoic acid (R01274, EC 3.1.2.2, 3.1.2.22). Catalysed by acyl-coenzyme A thioesterase 1/2/4: 133796708; palmitoyl-protein thioesterase: 133777563.
* Malonyl-CoA + Very-long-chain acyl-CoA => Very-long-chain 3-oxoacyl-CoA. Very-long-chain acyl-CoA + Malonyl-CoA <=> Very-long-chain 3-oxoacyl-CoA + CO2 + CoA (R10825, EC 2.3.1.199). Catalysed by 3-ketoacyl-CoA synthase: 133780608, 133782423, 133796967, 133797430, 133814623.
* Very-long-chain (3R)-3-hydroxyacyl-CoA => Very-long-chain trans-2,3-dehydroacyl-CoA. Very-long-chain (3R)-3-hydroxyacyl-CoA <=> Very-long-chain trans-2,3-dehydroacyl-CoA + H2O (R10827, EC 4.2.1.134). Catalysed by very-long-chain (3R)-3-hydroxyacyl-CoA dehydratase: 133806234.
* Very-long-chain trans-2,3-dehydroacyl-CoA => Long-chain acyl-CoA. Very-long-chain acyl-CoA + NADP+ <=> Very-long-chain trans-2,3-dehydroacyl-CoA + NADPH + H+ (R10828, EC 1.3.1.93). Catalysed by very-long-chain enoyl-CoA reductase: 133802485.
* Long-chain acyl-CoA => Long-chain fatty acid. Long-chain acyl-CoA + H2O <=> Long-chain fatty acid + CoA (R09450, EC 3.1.2.2). Catalysed by acyl-coenzyme A thioesterase 1/2/4: 133796708.

This pathway is Fatty acid elongation - Humulus lupulus (common hop).
KEGG pathway hlp00062
Class: Metabolism > Lipid metabolism
